Organism: Sinomonas humi. Proteins placed by automatic annotation (unreviewed entries).

Sub-pathway: phenylpyruvate from prephenate
Step 1 of 1: prephenate dehydratase (EC 4.2.1.51). Genes: LK10_15600 (A0A0B2AEG2), pheA (LK10_11455, A0A0B2AGR0)
  prephenate + H(+) = 3-phenylpyruvate + CO2 + H2O [RHEA:21648]

Pathway: L-phenylalanine biosynthesis (amino-acid biosynthesis) in Sinomonas humi.
